L-histidine degradation into L-glutamate in Lutibacter flavus

Class: Amino-acid degradation. Proteins placed by automatic annotation (unreviewed entries).

Sub-pathway: N-formimidoyl-L-glutamate from L-histidine
Step 1 of 3: histidine ammonia-lyase (EC 4.3.1.3). Genes: SAMN04488111_1947 (A0A238XNK7)
  L-histidine = trans-urocanate + NH4(+) [RHEA:21232]
Step 2 of 3: urocanate hydratase (EC 4.2.1.49). Genes: SAMN04488111_3331 (A0A238ZIX8)
  4-imidazolone-5-propanoate = trans-urocanate + H2O [RHEA:13101]
Step 3 of 3: imidazolonepropionase (EC 3.5.2.7). Genes: hutI (SAMN04488111_0448, A0A238VGR2)
  4-imidazolone-5-propanoate + H2O = N-formimidoyl-L-glutamate [RHEA:23660]

Not placed at a step:
Other members. Genes: SAMN04488111_0902 (A0A238VQP4)
